Urea cycle in Neobacillus mesonae

Class: Nitrogen metabolism. Proteins placed by automatic annotation (unreviewed entries).

Sub-pathway: L-ornithine and urea from L-arginine
Step 1 of 1: arginase (EC 3.5.3.1). Genes: rocF (CHR53_01145, A0A3T0HSA0)
  L-arginine + H2O = urea + L-ornithine [RHEA:20569]
